Glycogen biosynthesis in Geomesophilobacter sediminis

Class: Glycan biosynthesis. Proteins placed by automatic annotation (unreviewed entries).

Member: glucose-1-phosphate adenylyltransferase (EC 2.7.7.27). Genes: glgC (JFN93_14290, A0A8J7J056)
  alpha-D-glucose 1-phosphate + ATP + H(+) = ADP-alpha-D-glucose + diphosphate [RHEA:12120]
Member: starch synthase (EC 2.4.1.21). Genes: glgA (JFN93_18030, A0A8J7M0Y6), glgA (JFN93_20365, A0A8J7M1Q5)
  [(1->4)-alpha-D-glucosyl](n) + ADP-alpha-D-glucose = [(1->4)-alpha-D-glucosyl](n+1) + ADP + H(+) [RHEA:18189]
